Cell wall organisation > hemicellulose > xylan > modification and degradation > endo-beta-1,4-xylanase
Sorghum bicolor, MapMan bin assignment (PLAZA 5.0)

Identifier: 21.2.2.2.4
Parent bin: Cell wall organisation > hemicellulose > xylan > modification and degradation

Genes assigned to this bin (5):
LOC8061351, LOC8061353, LOC8059759, LOC8056077, LOC8056729
